Aminobenzoate degradation - Sulfurovum mangrovi
KEGG pathway smab00627
Organism: Sulfurovum mangrovi (Prokaryotes > Bacteria > Campylobacterota > Sulfurovum)
The steps and any description are KEGG's general ones. This genome's genes are matched to them by orthology.
Class: Metabolism > Xenobiotics biodegradation and metabolism

## Reactions
- Benzoyl phosphate => Benzoate. Benzoyl phosphate + H2O <=> Benzoate + Orthophosphate (R01421, EC 3.6.1.7). Catalysed by acylphosphatase: LN246_04815.
- Phenol => 4-Hydroxybenzoate. 4-Hydroxybenzoate <=> Phenol + CO2 (R01238, EC 4.1.1.61). Catalysed by flavin prenyltransferase: LN246_08100.
- Benzonitrile => Benzoate. Benzonitrile + 2 H2O <=> Benzoate + Ammonia (R05591, EC 3.5.5.1). Catalysed by nitrilase: LN246_10085.
